DUMP biosynthesis in Aliidiomarina taiwanensis

Class: Pyrimidine metabolism. Proteins placed by automatic annotation (unreviewed entries).

Sub-pathway: dUMP from dCTP (dUTP route)
Step 1 of 2: dCTP deaminase (EC 3.5.4.13). Genes: dcd (CWE15_02520, A0A432X9N7)
  dCTP + H2O + H(+) = dUTP + NH4(+) [RHEA:22680]
Step 2 of 2: dUTP diphosphatase (EC 3.6.1.23). Genes: dut (CWE15_04620, A0A432X7A1)
  dUTP + H2O = dUMP + diphosphate + H(+) [RHEA:10248]
